Purine synthesis in Aeromonas hydrophila RB AH
Subsystem of AGORA2 Aeromonas hydrophila RB AH, a genome-scale metabolic model of Aeromonas hydrophila RB AH, version 2.01. It holds 13 reactions and 13 genes.

reaction | equation | compartment | EC | gene rule | PMID
ADSL1r: adenylsuccinate lyase | N6-(1,2-Dicarboxyethyl)-AMP ⇌ AMP + Fumarate | cytosol | 4.3.2.2 | Aeromonas_hydrophila_RB_AH__.RAST.CDS.2599 | -
ADSL2r: adenylosuccinate lyase | (S)-2-[5-Amino-1-(5-phospho-D-ribosyl)imidazole-4-carboxamido]succinate ⇌ 5-Amino-1-(5-Phospho-D-ribosyl)imidazole-4-carboxamide + Fumarate | cytosol | 4.3.2.2 | Aeromonas_hydrophila_RB_AH__.RAST.CDS.2599 | -
AICART: Phosphoribosylaminoimidazolecarboxamide Formyltransferase | 10-Formyltetrahydrofolate + 5-Amino-1-(5-Phospho-D-ribosyl)imidazole-4-carboxamide ⇌ 5-Formamido-1-(5-phospho-D-ribosyl)imidazole-4-carboxamide + 5,6,7,8-Tetrahydrofolate | cytosol | 2.1.2.3 | Aeromonas_hydrophila_RB_AH__.RAST.CDS.3225 and Aeromonas_hydrophila_RB_AH__.RAST.CDS.3225 | -
IMPC: IMP Cyclohydrolase | H2O + IMP ⇌ 5-Formamido-1-(5-phospho-D-ribosyl)imidazole-4-carboxamide | cytosol | 2.1.2.3, 3.5.4.10 | Aeromonas_hydrophila_RB_AH__.RAST.CDS.3225 and Aeromonas_hydrophila_RB_AH__.RAST.CDS.3225 | -
GLUPRT: Glutamine Phosphoribosyldiphosphate Amidotransferase | L-glutamine + H2O + 5-Phospho-alpha-D-ribose 1-diphosphate → L-glutamate + Diphosphate + 5-Phospho-beta-D-ribosylamine | cytosol | 2.4.2.14 | Aeromonas_hydrophila_RB_AH__.RAST.CDS.1218 | -
PRAGS: phosphoribosylglycinamide synthetase | ATP + Glycine + 5-Phospho-beta-D-ribosylamine → ADP + N1-(5-Phospho-D-ribosyl)glycinamide + H+ + phosphate | cytosol | 6.3.4.13 | Aeromonas_hydrophila_RB_AH__.RAST.CDS.3226 | -
GARFTi: phosphoribosylglycinamide formyltransferase, irreversible | 10-Formyltetrahydrofolate + N1-(5-Phospho-D-ribosyl)glycinamide → N2-Formyl-N1-(5-phospho-D-ribosyl)glycinamide + H+ + 5,6,7,8-Tetrahydrofolate | cytosol | 2.1.2.2 | Aeromonas_hydrophila_RB_AH__.RAST.CDS.742 | -
PRFGS: Phosphoribosylformylglycinamidine Synthase | ATP + N2-Formyl-N1-(5-phospho-D-ribosyl)glycinamide + L-glutamine + H2O → ADP + 2-(Formamido)-N1-(5-phospho-D-ribosyl)acetamidine + L-glutamate + H+ + phosphate | cytosol | 6.3.5.3 | Aeromonas_hydrophila_RB_AH__.RAST.CDS.1026 and unknown gene and Aeromonas_hydrophila_RB_AH__.RAST.CDS.1026 | -
PRAIS: phosphoribosylaminoimidazole synthase | ATP + 2-(Formamido)-N1-(5-phospho-D-ribosyl)acetamidine → ADP + 5-amino-1-(5-phospho-D-ribosyl)imidazole + 2 H+ + phosphate | cytosol | 6.3.3.1 | Aeromonas_hydrophila_RB_AH__.RAST.CDS.743 | -
AIRC4: Phosphoribosylaminoimidazole carboxylase | 5-amino-1-(5-phospho-D-ribosyl)imidazole + ATP + Bicarbonate → 5-amino-1-(5-phospho-D-ribosyl)imidazole-4-carboxylate + ADP + H+ + phosphate | cytosol | 4.1.1.21 | Aeromonas_hydrophila_RB_AH__.RAST.CDS.3973 and (Aeromonas_hydrophila_RB_AH__.RAST.CDS.3972 or Aeromonas_hydrophila_RB_AH__.RAST.CDS.4262) | -
PRASCSi: phosphoribosylaminoimidazolesuccinocarboxamide synthase | 5-amino-1-(5-phospho-D-ribosyl)imidazole-4-carboxylate + L-aspartate + ATP → (S)-2-[5-Amino-1-(5-phospho-D-ribosyl)imidazole-4-carboxamido]succinate + ADP + H+ + phosphate | cytosol | 6.3.2.6 | Aeromonas_hydrophila_RB_AH__.RAST.CDS.3162 | -
GART: GAR transformylase-T | ATP + Formate + N1-(5-Phospho-D-ribosyl)glycinamide → ADP + N2-Formyl-N1-(5-phospho-D-ribosyl)glycinamide + H+ + phosphate | cytosol | 2.1.2.- | Aeromonas_hydrophila_RB_AH__.RAST.CDS.1783 | -
INSK: Insosine Kinase | ATP + Inosine → ADP + H+ + IMP | cytosol | 2.7.1.73 | Aeromonas_hydrophila_RB_AH__.RAST.CDS.1915 | -